A KEGG organism pathway
Organism: Leopardus geoffroyi (Geoffroy's cat) (Eukaryotes > Animals > Mammals > Carnivora)
Genes are placed on KEGG's reference pathway by orthology. The organism may not use every step.

[Interactions and regulation (reference wiring, genes placed by orthology)]
- VAMP1/VAMP2/VAMP3 activates the complex of SNAP23 + STX1A group (STX1A, STX2, STX1B, STX3, STX4).
- VAMP4 activates the complex of SNAP23 + STX1A group.
- VAMP4 activates the complex of STX16 + STX6 + VTI1A/VTI1B.
- YKT6 activates the complex of VTI1A/VTI1B + STX8 + STX7.
- BET1L/BET1 activates the complex of SEC22B + STX5.
- SEC22B activates the complex of BNIP1 + USE1 + STX18.

[Genes]
- VTI1A (123577081): vesicle transport through interaction with t-SNAREs homolog 1A isoform X1 [K08493]
- STX16 (123579938): syntaxin-16 isoform X1 [K08489]
- VAMP5 (123581056): vesicle-associated membrane protein 5 isoform X1 [K08514]
- VAMP8 (123581057): vesicle-associated membrane protein 8 isoform X1 [K08512]
- SNAP23 (123581916): synaptosomal-associated protein 23 isoform X1 [K08508]
- VTI1B (123584029): vesicle transport through interaction with t-SNAREs homolog 1B [K08493]
- STX6 (123584913): syntaxin-6 [K08498]
- VAMP4 (123585114): vesicle-associated membrane protein 4 [K08513]
- SNAP29 (123587675): synaptosomal-associated protein 29 [K08509]
- STX2 (123588561): syntaxin-2 isoform X1 [K08486]
- STX1A (123588805): syntaxin-1A isoform X1 [K04560]
- STX4 (123589570): syntaxin-4 isoform X1 [K13502]
- STX1B (123589674): syntaxin-1B [K08486]
- VAMP1 (123590045): vesicle-associated membrane protein 1 isoform X1 [K08510]
- STX17 (123592582): syntaxin-17 [K08491]
- VAMP7 (123594043): vesicle-associated membrane protein 7 isoform X1 [K08515]
- 123595777: vesicle-associated membrane protein 7 [K08515]
- STX18 (123596186): syntaxin-18 isoform X1 [K08492]
- VAMP3 (123597126): vesicle-associated membrane protein 3 [K13505]
- SEC22B (123598568): vesicle-trafficking protein SEC22b [K08517]
- STX3 (123601744): syntaxin-3 isoform X1 [K08486]
- STX5 (123601844): syntaxin-5 isoform X1 [K08490]
- BET1L (123602178): BET1-like protein isoform X1 [K08504]
- GOSR1 (123603202): Golgi SNAP receptor complex member 1 isoform X1 [K08495]
- VAMP2 (123604353): vesicle-associated membrane protein 2 [K13504]
- STX8 (123604385): syntaxin-8 isoform X1 [K08501]
- USE1 (123605493): vesicle transport protein USE1 isoform X1 [K08507]
- YKT6 (123606145): synaptobrevin homolog YKT6 isoform X1 [K08516]
- BET1 (123606437): BET1 homolog isoform X1 [K08504]
- STX7 (123609021): syntaxin-7 isoform X1 [K08488]
- STX11 (123609118): syntaxin-11 isoform X1 [K08487]
- BNIP1 (123610488): vesicle transport protein SEC20 isoform X1 [K08497]
- STX19 (123610761): syntaxin-19 [K08487]

The pathway described above: SNARE interactions in vesicular transport - Leopardus geoffroyi (Geoffroy's cat)
KEGG pathway lgf04130
Class: Genetic Information Processing > Folding, sorting and degradation
